Propanoate metabolism - Paralysiella testudinis
KEGG pathway ptes00640
Organism: Paralysiella testudinis (Prokaryotes > Bacteria > Betaproteobacteria > Paralysiella)
Derived from the reference map by orthology, which does not show that the pathway is active here.
Class: Metabolism > Carbohydrate metabolism

Methylcitrate cycle (module M00982, complete in this genome):
1) Oxaloacetate + Propanoyl-CoA <=> 2-Methylcitrate. 2-Methylcitrate + CoA <=> Propanoyl-CoA + Oxaloacetate + H2O (R00931, EC 2.3.3.5). Catalysed by 2-methylcitrate synthase: prpC (JQU52_07675).
2) 2-Methylcitrate => 2-Methyl-trans-aconitate. 2-Methylcitrate <=> 2-Methyl-trans-aconitate + H2O (R11263, EC 4.2.1.117). Catalysed by 2-methylcitrate dehydratase (2-methyl-trans-aconitate forming): acnD (JQU52_07655).
3) 2-Methyl-trans-aconitate <=> (Z)-But-2-ene-1,2,3-tricarboxylate (R11264, EC 5.3.3.-). Catalysed by 2-methylaconitate isomerase: prpF (JQU52_12485).
4) (Z)-But-2-ene-1,2,3-tricarboxylate <=> (2S,3R)-3-Hydroxybutane-1,2,3-tricarboxylate. (2S,3R)-3-Hydroxybutane-1,2,3-tricarboxylate <=> (Z)-But-2-ene-1,2,3-tricarboxylate + H2O (R04425, EC 4.2.1.99). Catalysed by aconitate hydratase 2 / 2-methylisocitrate dehydratase: acnB (JQU52_10310).
5) (2S,3R)-3-Hydroxybutane-1,2,3-tricarboxylate <=> Succinate. (2S,3R)-3-Hydroxybutane-1,2,3-tricarboxylate <=> Pyruvate + Succinate (R00409, EC 4.1.3.30). Catalysed by methylisocitrate lyase: prpB (JQU52_07685).
6) Succinate => Fumarate. Quinone + Succinate <=> Hydroquinone + Fumarate (R02164, EC 1.3.5.1). Catalysed by succinate dehydrogenase flavoprotein subunit: JQU52_08420; succinate dehydrogenase iron-sulfur subunit: JQU52_08425; succinate dehydrogenase cytochrome b subunit: sdhC (JQU52_08410); succinate dehydrogenase membrane anchor subunit: sdhD (JQU52_08415).
7) Fumarate => (S)-Malate. (S)-Malate <=> Fumarate + H2O (R01082, EC 4.2.1.2). Catalysed by fumarate hydratase, class I: JQU52_10320.
8) (S)-Malate => Oxaloacetate. (S)-Malate + NAD+ <=> Oxaloacetate + NADH + H+ (R00342, EC 1.1.1.37). Catalysed by malate dehydrogenase: JQU52_08400.

Further reactions:
* 3-Oxopropanoate => Acetyl-CoA. 3-Oxopropanoate + CoA + NAD+ <=> Acetyl-CoA + CO2 + NADH + H+ (R00705, EC 1.2.1.18, 1.2.1.27). Catalysed by malonate-semialdehyde dehydrogenase (acetylating) / methylmalonate-semialdehyde dehydrogenase: JQU52_12050.
* 3-Oxopropanoate => Acetyl-CoA. 3-Oxopropanoate + CoA + NADP+ <=> Acetyl-CoA + CO2 + NADPH + H+ (R00706, EC 1.2.1.18). Catalysed by malonate-semialdehyde dehydrogenase (acetylating) / methylmalonate-semialdehyde dehydrogenase: JQU52_12050.
* Propanoyl-CoA <=> Propionyladenylate. Propionyladenylate + CoA <=> AMP + Propanoyl-CoA (R00926, EC 6.2.1.1, 6.2.1.17). Catalysed by acetyl-CoA synthetase: acs (JQU52_10915); propionyl-CoA synthetase: JQU52_03720.
* Propionyladenylate <=> Propanoate. ATP + Propanoate <=> Diphosphate + Propionyladenylate (R01354, EC 6.2.1.1, 6.2.1.17). Catalysed by acetyl-CoA synthetase: acs; propionyl-CoA synthetase: JQU52_03720.
* Propanoyl phosphate <=> Propanoyl-CoA. Propanoyl-CoA + Orthophosphate <=> Propanoyl phosphate + CoA (R00921, EC 2.3.1.8). Catalysed by phosphate acetyltransferase: pta (JQU52_14495).
* Enzyme N6-(dihydrolipoyl)lysine => Enzyme N6-(lipoyl)lysine. Enzyme N6-(dihydrolipoyl)lysine + NAD+ <=> Enzyme N6-(lipoyl)lysine + NADH + H+ (R07618, EC 1.8.1.4). Catalysed by dihydrolipoyl dehydrogenase: lpdA (JQU52_08465), JQU52_09760, lpdA (JQU52_11290).
* Propanoate <=> Propanoyl-CoA. Acetyl-CoA + Propanoate <=> Acetate + Propanoyl-CoA (R00928, EC 2.8.3.1). Catalysed by propionate CoA-transferase: JQU52_14390.
* Propanoate <=> Propanoyl phosphate. ATP + Propanoate <=> ADP + Propanoyl phosphate (R01353, EC 2.7.2.1). Catalysed by acetate kinase: JQU52_02495, JQU52_10940.
* beta-Alanine <=> 3-Oxopropanoate. beta-Alanine + 2-Oxoglutarate <=> 3-Oxopropanoate + L-Glutamate (R00908, EC 2.6.1.19). Catalysed by 4-aminobutyrate aminotransferase: gabT (JQU52_06905).
* Acetyl-CoA => Malonyl-CoA. ATP + Acetyl-CoA + HCO3- <=> ADP + Orthophosphate + Malonyl-CoA (R00742, EC 6.4.1.2). Catalysed by acetyl-CoA carboxylase, biotin carboxylase subunit: JQU52_01345, accC (JQU52_07465); acetyl-CoA carboxylase carboxyl transferase subunit alpha: JQU52_07510; acetyl-CoA carboxylase carboxyl transferase subunit beta: JQU52_08260; acetyl-CoA carboxylase biotin carboxyl carrier protein: JQU52_01340, JQU52_07470.
* (S)-Methylmalonate semialdehyde => Propanoyl-CoA. (S)-Methylmalonate semialdehyde + CoA + NAD+ <=> Propanoyl-CoA + CO2 + NADH + H+ (R00935, EC 1.2.1.27). Catalysed by malonate-semialdehyde dehydrogenase (acetylating) / methylmalonate-semialdehyde dehydrogenase: JQU52_12050.
* Succinate <=> Succinyl-CoA. ATP + Succinate + CoA <=> ADP + Orthophosphate + Succinyl-CoA (R00405, EC 6.2.1.5). Catalysed by succinyl-CoA synthetase alpha subunit: sucD (JQU52_08515); succinyl-CoA synthetase beta subunit: sucC (JQU52_08510).
* 2-Hydroxybutanoic acid <=> 2-Oxobutanoate. 2-Hydroxybutanoic acid + NAD+ <=> 2-Oxobutanoate + NADH + H+ (R01000, EC 1.1.1.27). Catalysed by L-lactate dehydrogenase: JQU52_11695.
* (S)-Lactate <=> Lactoyl-CoA. Lactoyl-CoA + Propanoate <=> (S)-Lactate + Propanoyl-CoA (R01449, EC 2.8.3.1). Catalysed by propionate CoA-transferase: JQU52_14390.

Modules complete in this genome:
* Methylcitrate cycle (M00982)
